Selenocysteinyl-tRNA(Sec) biosynthesis in Leptospira idonii

Class: Aminoacyl-tRNA biosynthesis. Proteins placed by automatic annotation (unreviewed entries).

Sub-pathway: L-seryl-tRNA(Sec) from L-serine and tRNA(Sec)
Step 1 of 1: serine--tRNA ligase (EC 6.1.1.11). Genes: serS (EHS15_03605, A0A4R9M6K1)
  tRNA(Sec) + L-serine + ATP = L-seryl-tRNA(Sec) + AMP + diphosphate + H(+) [RHEA:42580]
  tRNA(Ser) + L-serine + ATP = L-seryl-tRNA(Ser) + AMP + diphosphate + H(+) [RHEA:12292]
